Purine nucleoside salvage in Corethrella appendiculata

Class: Purine metabolism. Proteins placed by automatic annotation (unreviewed entries).

Member: purine-nucleoside phosphorylase (EC 2.4.2.1). Genes: U5EV37
  inosine + phosphate = alpha-D-ribose 1-phosphate + hypoxanthine [RHEA:27646]
  guanosine + phosphate = alpha-D-ribose 1-phosphate + guanine [RHEA:13233]
  2'-deoxyinosine + phosphate = 2-deoxy-alpha-D-ribose 1-phosphate + hypoxanthine [RHEA:27750]
  2'-deoxyguanosine + phosphate = 2-deoxy-alpha-D-ribose 1-phosphate + guanine [RHEA:27738]
